Protein homeostasis > ubiquitin-proteasome system > 26S proteasome > 19S regulatory particle > base subcomplex > regulatory component RPN2
Zea mays, MapMan bin assignment (MapMan store resource 537)

Identifier: 19.2.5.2.1.8
Parent bin: Protein homeostasis > ubiquitin-proteasome system > 26S proteasome > 19S regulatory particle > base subcomplex

Genes assigned to this bin (4):
LOC100274443 LOC100382965 LOC103642042 LOC103645964
